Chorismate biosynthesis in Flexistipes sinusarabici DSM 4947

Class: Metabolic intermediate biosynthesis. Proteins placed by automatic annotation (unreviewed entries).

Sub-pathway: chorismate from D-erythrose 4-phosphate and phosphoenolpyruvate
Step 3 of 7: 3-dehydroquinate dehydratase (EC 4.2.1.10). Genes: aroQ (Flexsi_1824, F8E3W0)
  3-dehydroquinate = 3-dehydroshikimate + H2O [RHEA:21096]
Step 4 of 7: shikimate dehydrogenase (NADP(+)) (EC 1.1.1.25). Genes: aroE (Flexsi_1223, F8E715)
  shikimate + NADP(+) = 3-dehydroshikimate + NADPH + H(+) [RHEA:17737]
Step 5 of 7: shikimate kinase (EC 2.7.1.71). Genes: aroK (Flexsi_1828, F8E3W4)
  shikimate + ATP = 3-phosphoshikimate + ADP + H(+) [RHEA:13121]
Step 6 of 7: 3-phosphoshikimate 1-carboxyvinyltransferase (EC 2.5.1.19). Genes: aroA (Flexsi_1840, F8E3X6)
  3-phosphoshikimate + phosphoenolpyruvate = 5-O-(1-carboxyvinyl)-3-phosphoshikimate + phosphate [RHEA:21256]
Step 7 of 7: chorismate synthase (EC 4.2.3.5). Genes: aroC (Flexsi_1981, F8E4Q2)
  5-O-(1-carboxyvinyl)-3-phosphoshikimate = chorismate + phosphate [RHEA:21020]
